A KEGG organism pathway
Organism: Brochothrix thermosphacta (Prokaryotes > Bacteria > Bacilli > Brochothrix)
Genes are placed on KEGG's reference pathway by orthology. The organism may not use every step.

[Reactions]
- L-Glutamate => L-Glutamyl 5-phosphate. ATP + L-Glutamate <=> ADP + L-Glutamyl 5-phosphate (R00239, EC 2.7.2.11). Catalysed by glutamate 5-kinase: proB (CNY62_08595).
- L-Glutamyl 5-phosphate => L-Glutamate 5-semialdehyde. L-Glutamate 5-semialdehyde + Orthophosphate + NADP+ <=> L-Glutamyl 5-phosphate + NADPH + H+ (R03313, EC 1.2.1.41). Catalysed by glutamate-5-semialdehyde dehydrogenase: CNY62_08600.

Name of this pathway: Carbapenem biosynthesis - Brochothrix thermosphacta
KEGG pathway bths00332
Class: Metabolism > Biosynthesis of other secondary metabolites
